Organism: Deminuibacter soli. Proteins placed by automatic annotation (unreviewed entries).

Member: starch synthase (EC 2.4.1.21). Genes: glgA (DXN05_11610, A0A3E1NJR2)
  [(1->4)-alpha-D-glucosyl](n) + ADP-alpha-D-glucose = [(1->4)-alpha-D-glucosyl](n+1) + ADP + H(+) [RHEA:18189]
Other members. Genes: glgB (DXN05_10835, A0A3E1NJB5)

Pathway: glycogen biosynthesis (glycan biosynthesis) in Deminuibacter soli.
